Organism: Parvularcula marina. Proteins placed by automatic annotation (unreviewed entries).

Member: phosphogluconate dehydratase (EC 4.2.1.12). Genes: edd (DX908_07555, A0A371RI54)
  6-phospho-D-gluconate = 2-dehydro-3-deoxy-6-phospho-D-gluconate + H2O [RHEA:17277]

Pathway: Entner-Doudoroff pathway (carbohydrate metabolism) in Parvularcula marina.
